L-tryptophan degradation via kynurenine pathway in Acidipila rosea

Class: Amino-acid degradation. Proteins placed by automatic annotation (unreviewed entries).

Sub-pathway: L-kynurenine from L-tryptophan
Step 1 of 2: tryptophan 2,3-dioxygenase (EC 1.13.11.11). Genes: kynA (C7378_1542, A0A4R1LAH2)
  L-tryptophan + O2 = N-formyl-L-kynurenine [RHEA:24536]
